Lysine degradation in Mycolicibacterium canariasense
Subsystem of 228230.4 (emmamglass/ProbioticsAndWomensHealth), a genome-scale metabolic model of Mycolicibacterium canariasense. It holds 6 reactions and 18 genes.
The model file names no subsystems; reactions are grouped by the subsystem or pathway that their identifiers have in BiGG, VMH, KEGG or MetaCyc, so a group may be only a fragment of its pathway.
Gene identifiers with a prefix, such as mdu:MDUV_00200, appear to be sequence matches in KEGG and can belong to other species.

- 2,5-Diaminohexanoate + H2O + NAD <=> 2-Amino-5-oxohexanoate + NADH + NH3 + H+ in the cytosol. 2,5-Diaminohexanoate:NAD+ oxidoreductase (deaminating) (EC 1.4.1.12), encoded by mdu:MDUV_00200 or mphl:MPHLCCUG_04279 or mauu:NCTC10437_00269 or msa:Mycsm_04182 or actw:F7P10_02835 or myn:MyAD_15040 or myn:MyAD_22260 or msm:MSMEG_4350.
- H2O + NADP + 2,5-Diaminohexanoate <=> NADPH + NH3 + H+ + 2-Amino-5-oxohexanoate in the cytosol. 2,5-Diaminohexanoate:NADP+ oxidoreductase (deaminating) (EC 1.4.1.12), encoded by mdu:MDUV_00200 or mphl:MPHLCCUG_04279 or mauu:NCTC10437_00269 or msa:Mycsm_04182 or actw:F7P10_02835 or myn:MyAD_15040 or myn:MyAD_22260 or msm:MSMEG_4350.
- 5-Oxopentanoate + H2O + NAD <=> Glutarate + NADH + 2 H+ in the cytosol. glutarate-semialdehyde:NAD+ oxidoreductase (EC 1.2.1.20), encoded by myn:MyAD_22115 or mft:XA26_56940 or msm:MSMEG_5912 or mye:AB431_02255 or hdl:HALDL1_15620.
- NADPH + O2 + L-Lysine => H2O + NADP + N6-Hydroxy-L-lysine in the cytosol. L-lysine 6-monooxygenase (NADPH) (EC 1.14.13.59), encoded by alo:CRK55946 or rhn:AMJ98_PC00365 or rpha:AMC79_PD00672.
- N6-Hydroxy-L-lysine + Acetyl-CoA => N6-Acetyl-N6-hydroxylysine + CoA in the cytosol. Acetyl-CoA:N6-hydroxy-L-lysine 6-acetyltransferase (EC 2.3.1.102), encoded by srn:A4G23_04769.
- gamma-butyrobetaine + O2 + 2-Oxoglutarate => D-Carnitine + CO2 + Succinate in the cytosol. 4-Trimethylammoniobutanoate,2-oxoglutarate:oxygen oxidoreductase (3-hydroxylating) (EC 1.14.11.1), encoded by kal:KALB_3391.